Organism: Caenorhabditis elegans

Inferred computationally, by protein orthology, from the curated human pathway; names of forms and residue numbers follow that pathway's proteins.

Steps (the source gives no order):

Step 1. LTA4 is hydrolyzed to LTB4
Reaction: H2O + LTA4 -> LTB4
Location: cytosol
Enzyme or catalyst: LTA4H:Zn2+, leukotriene-A4 hydrolase activity (EC 3.3.2.6)
Where:
  LTA4 = leukotriene A4(1-)
  LTB4 = leukotriene B4(1-)
  LTA4H:Zn2+ = complex of Zn2+, LTA4H (ltah-1.1)
Evidence (PubMed): 2995393, 6490615

Step 2. GGT1, 5 dimers hydrolyse LTC4 to LTD4
Reaction: H2O + LTC4 -> L-Glu + LTD4
Location: extracellular region
Enzyme or catalyst: GGT1, 5 dimers [plasma membrane], glutathione gamma-glutamate hydrolase (EC 3.4.19.13)
Where:
  LTC4 = leukotriene C4(2-)
  L-Glu = L-glutamate(1-)
  LTD4 = leukotriene D4(1-)
  GGT1, 5 dimers = any of GGT1 dimer, GGT5 dimer
  GGT1 dimer = complex of GGT1(1-380) homologue A0A486WVP7, GGT1(381-569) homologue A0A486WVP7
  GGT5 dimer = complex of Homologues of GGT5(388-586), Homologues of GGT5(1-387)
  Homologues of GGT5(388-586) = any of GGT5(388-586) homologue A0A486WVP7, GGT5(388-586) (T03D8.6), GGT5(388-586) (H14N18.4), GGT5(388-586) (Y7A9A.1), GGT5(388-586) (C53D5.5)
  Homologues of GGT5(1-387) = any of GGT5(1-387) homologue A0A486WVP7, GGT5(1-387) (T03D8.6), GGT5(1-387) (H14N18.4), GGT5(1-387) (Y7A9A.1), GGT5(1-387) (C53D5.5)
Evidence (PubMed): 6122208, 21447318

Genes (6): A0A486WVP7, C53D5.5, H14N18.4, T03D8.6, Y7A9A.1, ltah-1.1

Name of the pathway: Synthesis of Leukotrienes (LT) and Eoxins (EX)
Reactome R-CEL-2142691; GO: leukotriene metabolic process (GO:0006691)

Parent pathway: Arachidonate metabolism

Evidence (PubMed): 19244215, 6311078, 17623009, 19130894